Organism: Oryza sativa ssp. japonica
Source: MapMan bin assignment (PLAZA 5.0)

Genes assigned to this bin (2):
- LOC4330962 (uncharacterized LOC4330962)
- LOC4330963 (uncharacterized LOC4330963)

MapMan bin: Protein biosynthesis > translation initiation > Pre-Initiation Complex (PIC) module > eIF3 mRNA-to-PIC binding complex > component eIF3g
Identifier: 17.4.1.3.7
Parent bin: Protein biosynthesis > translation initiation > Pre-Initiation Complex (PIC) module > eIF3 mRNA-to-PIC binding complex
